Nicotinate and nicotinamide metabolism - Deefgea tanakiae
KEGG pathway dtk00760
Organism: Deefgea tanakiae (Prokaryotes > Bacteria > Betaproteobacteria > Deefgea)
Genes are placed on KEGG's reference pathway by orthology. The organism may not use every step.
Class: Metabolism > Metabolism of cofactors and vitamins

## NAD biosynthesis, aspartate => quinolinate => NAD (module M00115, complete in this genome)
1) L-Aspartate => Iminoaspartate. L-Aspartate + Oxygen <=> Iminoaspartate + Hydrogen peroxide (R00481, EC 1.4.3.16). Catalysed by L-aspartate oxidase: nadB (K4H28_05265).
2) Iminoaspartate => Quinolinate. Quinolinate + 2 H2O + Orthophosphate <=> Iminoaspartate + Glycerone phosphate (R04292, EC 2.5.1.72). Catalysed by quinolinate synthase: nadA (K4H28_01680).
3) Quinolinate => Nicotinate D-ribonucleotide. Nicotinate D-ribonucleotide + Diphosphate + CO2 <=> Quinolinate + 5-Phospho-alpha-D-ribose 1-diphosphate (R03348, EC 2.4.2.19). Catalysed by nicotinate-nucleotide pyrophosphorylase (carboxylating): nadC (K4H28_14900).
4) Nicotinate D-ribonucleotide <=> Deamino-NAD+. ATP + Nicotinate D-ribonucleotide <=> Diphosphate + Deamino-NAD+ (R03005, EC 2.7.7.18). Catalysed by nicotinate-nucleotide adenylyltransferase: nadD (K4H28_00165).
5) Deamino-NAD+ => NAD+. ATP + Deamino-NAD+ + L-Glutamine + H2O <=> AMP + Diphosphate + NAD+ + L-Glutamate (R00257, EC 6.3.5.1). Catalysed by NAD+ synthase (glutamine-hydrolysing): K4H28_11825.

## Further reactions
- Succinate semialdehyde => Succinate. Succinate semialdehyde + NAD+ + H2O <=> Succinate + NADH + H+ (R00713, EC 1.2.1.16). Catalysed by succinate-semialdehyde dehydrogenase / glutarate-semialdehyde dehydrogenase: K4H28_03710.
- Succinate semialdehyde => Succinate. Succinate semialdehyde + NADP+ + H2O <=> Succinate + NADPH + H+ (R00714, EC 1.2.1.16, 1.2.1.79). Catalysed by succinate-semialdehyde dehydrogenase / glutarate-semialdehyde dehydrogenase: K4H28_03710.
- Nicotinate D-ribonucleotide => Nicotinate D-ribonucleoside. Nicotinate D-ribonucleotide + H2O <=> Nicotinate D-ribonucleoside + Orthophosphate (R03346, EC 3.1.3.5). Catalysed by 5'-nucleotidase: K4H28_14420; 5'-nucleotidase: K4H28_02945; 5'/3'-nucleotidase: surE (K4H28_06570).
- Deamino-NAD+ => Nicotinate D-ribonucleotide. Deamino-NAD+ + H2O <=> AMP + Nicotinate D-ribonucleotide (R03004, EC 3.6.1.22). Catalysed by NAD+ diphosphatase: nudC (K4H28_14145).
- NAD+ => Nicotinamide D-ribonucleotide. NAD+ + H2O <=> AMP + Nicotinamide D-ribonucleotide (R00103, EC 3.6.1.22). Catalysed by NAD+ diphosphatase: nudC.
- Nicotinamide D-ribonucleotide <=> NAD+. ATP + Nicotinamide D-ribonucleotide <=> Diphosphate + NAD+ (R00137, EC 2.7.7.18). Catalysed by nicotinate-nucleotide adenylyltransferase: nadD.
- NAD+ => NADP+. ATP + NAD+ <=> ADP + NADP+ (R00104, EC 2.7.1.23). Catalysed by NAD+ kinase: K4H28_05760.
- NAD+ <=> NADP+. NADPH + NAD+ + H+ <=> NADP+ + NADH + H+ (R13176, EC 7.1.1.1). Catalysed by proton-translocating NAD(P)+ transhydrogenase subunit alpha: K4H28_03985, K4H28_03990; proton-translocating NAD(P)+ transhydrogenase subunit beta: K4H28_03980.
- Nicotinamide D-ribonucleotide => Nicotinate D-ribonucleotide. Nicotinamide D-ribonucleotide + H2O <=> Nicotinate D-ribonucleotide + Ammonia (R02322, EC 3.5.1.42). Catalysed by nicotinamide-nucleotide amidase: K4H28_10640.
- Nicotinamide D-ribonucleotide => Nicotinamide-beta-riboside. Nicotinamide D-ribonucleotide + H2O <=> Nicotinamide-beta-riboside + Orthophosphate (R02323, EC 3.1.3.5). Catalysed by 5'-nucleotidase: K4H28_14420; 5'-nucleotidase: K4H28_02945; 5'/3'-nucleotidase: surE.

## Modules complete in this genome
- NAD biosynthesis, aspartate => quinolinate => NAD (M00115)
